Carbohydrate metabolism

Organism: Oryza brachyantha
Source: Plant Reactome R-OBR-2883407; GO: carbohydrate metabolic process (GO:0005975)

Inferred computationally, by protein orthology, from the curated rice pathway; names of forms and residue numbers follow that pathway's proteins.

Part of: Metabolism and regulation
Contains the pathways:
- CMP-KDO biosynthesis II (from D-arabinose 5-phosphate)
- Cytosolic glycolysis
- Plastid glycolysis
- Calvin cycle
- Dolichyl-diphosphooligosaccharide biosynthesis
- Stachyose biosynthesis
- Cellulose biosynthesis
- Starch biosynthesis
- Sucrose biosynthesis
- GDP-D-rhamnose biosynthesis
- GDP-L-fucose biosynthesis I (from GDP-D-mannose)
- GDP-mannose metabolism
- Peptidoglycan biosynthesis I
- UDP-D-glucuronate biosynthesis (from myo-inositol)
- UDP-D-xylose biosynthesis
- UDP-L-arabinose biosynthesis and transport
- UDP-D-apiose biosynthesis
- Fructan biosynthesis
- Galactose degradation II
- Glycerol degradation I
- Mannose degradation
- Trehalose biosynthesis I
- Trehalose degradation II
- Xylan biosynthesis
- Xyloglucan biosynthesis
- Xylogalacturonan biosynthesis
- Xylose degradation

Participating genes (sub-pathways included) (160): LOC102699776, LOC102700277, LOC102700729, LOC102700879, LOC102701032, LOC102701324, LOC102702411, LOC102702530, LOC102702580, LOC102702855, LOC102702912, LOC102702958, LOC102702964, LOC102703534, LOC102703697, LOC102703836, LOC102704015, LOC102704318, LOC102704348, LOC102704595, LOC102704673, LOC102704931, LOC102705735, LOC102705920, LOC102705922, LOC102706067, LOC102706554, LOC102706647, LOC102707041, LOC102707729, LOC102707869, LOC102708121, LOC102708143, LOC102708867, LOC102709010, LOC102709270, LOC102709480, LOC102709745, LOC102710968, LOC102711250, LOC102711693, LOC102711919, LOC102712197, LOC102712494, LOC102712964, LOC102713531, LOC102714453, LOC102714462, LOC102715352, LOC102716200, LOC102716755, LOC102716764, LOC102717048, LOC102717250, LOC102717361, LOC102717718, LOC102718101, LOC102718204, LOC102718549, LOC102719262, LOC102719522, LOC102719557, LOC102720229, LOC102720403, LOC102720420, LOC102721016, LOC102721106, LOC102721219, LOC102721453, LOC102721461, LOC102721709, LOC102721718, LOC102721837, LOC102723028, LOC107303631, OB0044G10130, OB01G11190, OB01G11730, OB01G16380, OB01G43070, OB01G50740, OB01G52630, OB01G54490, OB02G10500, OB02G13020, OB02G15160, OB02G17100, OB02G26660, OB02G39280, OB02G40580, OB03G13540, OB03G16270, OB03G16310, OB03G19150, OB03G20850, OB03G24470, OB03G24480, OB03G26470, OB03G33750, OB03G36480, OB03G40320, OB03G41740, OB03G45190, OB04G13620, OB04G15560, OB04G27000, OB05G11580, OB05G22280, OB05G23280, OB05G28850, OB05G30510, OB05G33230, OB06G10850, OB06G11980, OB06G12050, OB06G12280, OB06G13760, OB06G15270, OB06G16590, OB06G19140, OB06G21220, OB06G21700, OB06G28450, OB06G30830, OB06G31600, OB07G13760, OB07G14290, OB07G14750, OB07G15230, OB07G15250, OB07G16320, OB07G22430, OB07G27800, OB07G30560, OB08G11620, OB08G15430, OB08G19550, OB08G20070, OB08G20190, OB08G20960, OB08G27630, OB09G12790, OB09G16090, OB09G17310, OB09G19310, OB09G22250, OB09G23700, OB09G24200, OB10G12600, OB10G13530, OB10G23160, OB10G24860, OB10G26850, OB11G22580, OB11G24550, OB12G12450, OB12G22380, OB12G26490, RBCS, pgi